Pathway: Huntington disease - Dipodomys spectabilis (banner-tailed kangaroo rat)
KEGG pathway dsp05016
Organism: Dipodomys spectabilis (banner-tailed kangaroo rat) (Eukaryotes > Animals > Mammals > Rodents)
Derived from the reference map by orthology, which does not show that the pathway is active here.
Class: Human Diseases > Neurodegenerative disease

Huntington disease (HD) is an autosomal-dominant neurodegenerative disorder that primarily affects medium spiny striatal neurons (MSN). The symptoms are choreiform, involuntary movements, personality changes and dementia. HD is caused by a CAG repeat expansion in the IT15 gene, which results in a long stretch of polyglutamine (polyQ) close to the amino-terminus of the HD protein huntingtin (Htt). Mutant Htt (mHtt) has effects both in the cytoplasm and in the nucleus. Full-length huntingtin is cleaved by proteases in the cytoplasm, leading to the formation of cytoplasmic and neuritic aggregates. mHtt also alters vesicular transport and recycling, causes cytosolic and mitochondrial Ca2+  overload, triggers endoplasmic reticulum stress through proteasomal dysfunction, and impairs autophagy function, increasing neuronal death susceptibility. N-terminal fragments containing the polyQ strech translocate to the nucleus where they impair transcription and induce neuronal death.

[Interactions and regulation (reference wiring, genes placed by orthology)]
Htt has lost its interaction with Rest.
The complex of Rest + Rcor1 + Sin3a + Hdac1/Hdac2 represses expression of Bdnf.
Htt has lost its interaction with the complex of Clta/Cltb/Cltc + Ap2a2 group (Ap2a2, Ap2a1, Ap2b1, Ap2m1, Ap2s1) + Hip1.
Htt activates Mapk10/Mapk9/Mapk8.
Mapk10/Mapk9/Mapk8 inhibits Kif5c group (Kif5c, Kif5b, Kif5a, Klc4, Klc2, Klc1, Klc3) by phosphorylation.
Htt has lost its interaction with Hip1.
The complex of Hip1 + Ift57 + Casp8 activates Casp3.
The complex of Creb1 group (Creb1, Creb3l3, Creb3l1, Creb3l2, Creb3l4, Creb3, Creb5) + Htt + Taf4b/Taf4 has lost its interaction with Ppargc1a.
Ppargc1a has lost its interaction with Tfam, Nrf1, Sod1, Sod2 and Gpx1 group (Gpx1, Gpx7, Gpx6, Gpx3, Gpx8, Gpx2).
Htt inhibits Stx1a.
Stx1a inhibits Cacna1b.
The complex of Htt + Tp53 induces expression of Bax and Bbc3.
L-Glutamate activates Grm5, Grin1/Grin2b and Gria1 group (Gria1, Gria2, Gria3, Gria4).
Grm5 activates Gnaq.
Gnaq activates Plcb3 group (Plcb3, Plcb2, Plcb1, Plcb4).
Plcb3 group activates D-myo-Inositol 1,4,5-trisphosphate.
D-myo-Inositol 1,4,5-trisphosphate activates Itpr1.
Dlg4 activates Grin1/Grin2b.
Calcium cation activates Tgm2.
Htt activates Itpr1.
Htt inhibits Sdha group (Sdha, Sdhb, Sdhc, Sdhd, 122124981 [SDHD]) and 122097460 [UQCRFS1] group (122097460 [UQCRFS1], 122098857 [CYC1], 122095608 [QCR1], 122116160 [QCR2], 122107694 [QCR6], 122112477 [QCR6], 122102346 [QCR7], 122103356 [QCR7], 122115447 [QCR8], 122097187 [QCR9], 122122787 [QCR10]).
Htt indirectly inhibits Kcnj10.
The complex of Ern1 + Traf2 activates Map3k5.
Map3k5 activates Map2k7.
Map2k7 activates Mapk10/Mapk9/Mapk8 by phosphorylation.
Htt activates Map3k10.
Htt inhibits the complex of Psma6 group (Psma6, Psma2, Psma4, Psma8, Psma7, Psma5, Psma1, Psma3, Psmb6, Psmb7, Psmb3, Psmb2, Psmb5, Psmb1, Psmb4, 122100662 [PSMA6]) + Psmc2 group (Psmc2, Psmc1, Psmc4, Psmc6, Psmc3, Psmc5, Psmd2, Psmd1, Psmd3, Psmd9, Psmd12, Psmd11, Psmd6, Psmd7, Psmd13, Psmd4, Psmd14, Psmd8, Adrm1, Sem1, 122109968 [SHFM1]).
Map3k10 activates Map2k7 by phosphorylation.
122110854 [CYC] group (122110854 [CYC], 122112201 [CYC], 122115021 [CYC], 122116980 [CYC], 122117286 [CYC], 122124195 [CYC]) activates Casp9.
Casp9 activates Casp3.
Apaf1 activates Casp9.
Mtor inhibits the complex of Ulk1/Ulk2 + Atg13 + Rb1cc1 + Atg101 by phosphorylation.
Ambra1 activates Becn1/Becn2 by phosphorylation.
Htt inhibits Becn1/Becn2.
Atg2a/Atg2b binds Wipi1/Wipi2.
Rb1cc1 activates the complex of Becn1/Becn2 + Pik3r4 + Nrbf2/122122128 [NRBF2] + Pik3c3 + Atg14 by phosphorylation.
The complex of Becn1/Becn2 + Pik3r4 + Nrbf2/122122128 [NRBF2] + Pik3c3 + Atg14 activates 1-Phosphatidyl-1D-myo-inositol 3-phosphate.
1-Phosphatidyl-1D-myo-inositol 3-phosphate activates Wipi1/Wipi2.

[Genes]
Sdha (122120947): succinate dehydrogenase [ubiquinone] flavoprotein subunit, mitochondrial [K00234; EC 1.3.5.1]
Sdhb (122099154): succinate dehydrogenase [ubiquinone] iron-sulfur subunit, mitochondrial [K00235; EC 1.3.5.1]
Sdhc (122109696): succinate dehydrogenase cytochrome b560 subunit, mitochondrial [K00236]
Sdhd (122110255): succinate dehydrogenase [ubiquinone] cytochrome b small subunit, mitochondrial [K00237]
122124981: succinate dehydrogenase [ubiquinone] cytochrome b small subunit, mitochondrial-like [K00237]
122097460: cytochrome b-c1 complex subunit Rieske, mitochondrial [K00411; EC 7.1.1.8]
122098857: ubiquinol-cytochrome c reductase cytochrome c1 subunit [K00413]
122095608: ubiquinol-cytochrome c reductase core subunit 1 [K00414]
122116160: ubiquinol-cytochrome c reductase core subunit 2 [K00415]
122107694: ubiquinol-cytochrome c reductase subunit 6 [K00416]
122112477: ubiquinol-cytochrome c reductase subunit 6 [K00416]
122102346: ubiquinol-cytochrome c reductase subunit 7 [K00417]
122103356: ubiquinol-cytochrome c reductase subunit 7 [K00417]
122115447: ubiquinol-cytochrome c reductase subunit 8 [K00418]
122097187: ubiquinol-cytochrome c reductase subunit 9 [K00419]
122122787: ubiquinol-cytochrome c reductase subunit 10 [K00420]
Gpx1 (122095682): glutathione peroxidase 1 [K00432; EC 1.11.1.9]
Gpx7 (122108874): glutathione peroxidase 7 [K00432; EC 1.11.1.9]
Gpx6 (122111078): glutathione peroxidase 6 [K00432; EC 1.11.1.9]
Gpx3 (122115495): glutathione peroxidase 3 [K00432; EC 1.11.1.9]
Gpx8 (122117206): probable glutathione peroxidase 8 isoform X1 [K00432; EC 1.11.1.9]
Gpx2 (122117968): glutathione peroxidase 2 [K00432; EC 1.11.1.9]
Pik3c3 (122104335): phosphatidylinositol 3-kinase catalytic subunit type 3 [K00914; EC 2.7.1.137]
Apaf1 (122119240): apoptotic protease-activating factor 1 [K02084]
122104432: ATP synthase F(0) complex subunit B1, mitochondrial-like [K02127]
Atp5pb (122105773): ATP synthase F(0) complex subunit B1, mitochondrial [K02127]
122107641: ATP synthase F(0) complex subunit B1, mitochondrial [K02127]
Atp5mc1 (122103388): ATP synthase F(0) complex subunit C1, mitochondrial isoform X1 [K02128]
Atp5mc3 (122120084): ATP synthase F(0) complex subunit C3, mitochondrial [K02128]
Atp5mc2 (122124362): ATP synthase F(0) complex subunit C2, mitochondrial [K02128]
Atp5pf (122105474): ATP synthase-coupling factor 6, mitochondrial [K02131]
122102260: ATP synthase subunit alpha, mitochondrial [K02132]
Atp5f1a (122104244): ATP synthase subunit alpha, mitochondrial [K02132]
Atp5f1b (122124046): ATP synthase subunit beta, mitochondrial [K02133; EC 7.1.2.2]
Atp5f1d (122122875): ATP synthase subunit delta, mitochondrial [K02134]
Atp5f1e (122124616): ATP synthase subunit epsilon, mitochondrial [K02135]
Atp5f1c (122113006): ATP synthase subunit gamma, mitochondrial isoform X1 [K02136]
Atp5po (122114301): ATP synthase subunit O, mitochondrial [K02137]
Atp5pd (122128375): ATP synthase subunit d, mitochondrial [K02138]
Bax (122125840): apoptosis regulator BAX [K02159]
Casp3 (122126104): caspase-3 isoform X1 [K02187; EC 3.4.22.56]
122102258: cytochrome c oxidase subunit 2 [K02261]
122101094: cytochrome c oxidase subunit 4 [K02263]
122120460: cytochrome c oxidase subunit 4 [K02263]
122098449: cytochrome c oxidase subunit 5a [K02264]
122121277: cytochrome c oxidase subunit 5b [K02265]
122096278: cytochrome c oxidase subunit 6a [K02266]
122099010: cytochrome c oxidase subunit 6a [K02266]
122097523: cytochrome c oxidase subunit 6b [K02267]
122110655: cytochrome c oxidase subunit 6b [K02267]
122102359: cytochrome c oxidase subunit 6c [K02268]
122112426: cytochrome c oxidase subunit 6c [K02268]
122112583: cytochrome c oxidase subunit 6c [K02268]
122114643: cytochrome c oxidase subunit 6c [K02268]
122097524: cytochrome c oxidase subunit 7a [K02270]
Cox7a2l (122104575): cytochrome c oxidase subunit 7a [K02270]
122113939: cytochrome c oxidase subunit 7a [K02270]
122097646: cytochrome c oxidase subunit 7b [K02271]
122106921: cytochrome c oxidase subunit 7b [K02271]
122115340: cytochrome c oxidase subunit 7c [K02272]
122117176: cytochrome c oxidase subunit 7c [K02272]
122118596: cytochrome c oxidase subunit 7c [K02272]
122128078: cytochrome c oxidase subunit 7c [K02272]
122104940: cytochrome c oxidase subunit 8 [K02273]
122118854: cytochrome c oxidase subunit 8 [K02273]
Psma1 (122117796): proteasome subunit alpha type-1 [K02725; EC 3.4.25.1]
Psma2 (122120759): proteasome subunit alpha type-2 [K02726; EC 3.4.25.1]
Psma3 (122110090): proteasome subunit alpha type-3 isoform X1 [K02727; EC 3.4.25.1]
Psma4 (122123386): proteasome subunit alpha type-4 [K02728; EC 3.4.25.1]
Psma5 (122111139): proteasome subunit alpha type-5 [K02729; EC 3.4.25.1]
122100662: proteasome subunit alpha type-6 [K02730; EC 3.4.25.1]
Psma6 (122106531): proteasome subunit alpha type-6 [K02730; EC 3.4.25.1]
Psma8 (122104344): proteasome subunit alpha-type 8 isoform X1 [K02731; EC 3.4.25.1]
Psma7 (122124999): proteasome subunit alpha type-7 [K02731; EC 3.4.25.1]
Psmb1 (122097243): proteasome subunit beta type-1 [K02732; EC 3.4.25.1]
Psmb2 (122111295): proteasome subunit beta type-2 [K02734; EC 3.4.25.1]
Psmb3 (122103514): proteasome subunit beta type-3 [K02735; EC 3.4.25.1]
Psmb4 (122109362): proteasome subunit beta type-4 [K02736; EC 3.4.25.1]
Psmb5 (122113388): proteasome subunit beta type-5 [K02737; EC 3.4.25.1]
Psmb6 (122108623): proteasome subunit beta type-6 isoform X1 [K02738; EC 3.4.25.1]
Psmb7 (122107111): proteasome subunit beta type-7 [K02739; EC 3.4.25.1]
Polr2a (122100365): DNA-directed RNA polymerase II subunit RPB1 [K03006; EC 2.7.7.6]
Polr2l (122099954): DNA-directed RNA polymerases I, II, and III subunit RPABC5 [K03007]
Polr2j (122113527): DNA-directed RNA polymerase II subunit RPB11-a [K03008]
Polr2k (122102379): DNA-directed RNA polymerases I, II, and III subunit RPABC4 [K03009]
Polr2b (122106746): DNA-directed RNA polymerase II subunit RPB2 [K03010; EC 2.7.7.6]
Polr2c (122116286): DNA-directed RNA polymerase II subunit RPB3 [K03011]
Polr2d (122112391): DNA-directed RNA polymerase II subunit RPB4 isoform X1 [K03012]
Polr2e (122122763): DNA-directed RNA polymerases I, II, and III subunit RPABC1 [K03013]
Polr2f (122119249): DNA-directed RNA polymerases I, II, and III subunit RPABC2 [K03014]
Polr2g (122105301): DNA-directed RNA polymerase II subunit RPB7 [K03015]
Polr2h (122098752): DNA-directed RNA polymerases I, II, and III subunit RPABC3 [K03016]
Polr2i (122097516): DNA-directed RNA polymerase II subunit RPB9 [K03017]
Psmd2 (122097063): 26S proteasome non-ATPase regulatory subunit 2 [K03028]
Psmd4 (122109213): 26S proteasome non-ATPase regulatory subunit 4 isoform X1 [K03029]
Psmd14 (122110797): 26S proteasome non-ATPase regulatory subunit 14 [K03030]
Psmd8 (122097575): 26S proteasome non-ATPase regulatory subunit 8 [K03031]
Psmd1 (122107359): 26S proteasome non-ATPase regulatory subunit 1 [K03032]
Psmd3 (122103275): 26S proteasome non-ATPase regulatory subunit 3 [K03033]
Psmd12 (122094924): 26S proteasome non-ATPase regulatory subunit 12 [K03035]
Psmd11 (122118095): 26S proteasome non-ATPase regulatory subunit 11 [K03036]
Psmd6 (122108147): 26S proteasome non-ATPase regulatory subunit 6 [K03037]
Psmd7 (122126198): 26S proteasome non-ATPase regulatory subunit 7 [K03038]
Psmd13 (122095018): 26S proteasome non-ATPase regulatory subunit 13 [K03039]
Psmc2 (122111905): 26S proteasome regulatory subunit 7 [K03061]
Psmc1 (122118644): 26S proteasome regulatory subunit 4 [K03062]
Psmc4 (122097397): 26S proteasome regulatory subunit 6B [K03063]
Psmc6 (122106459): 26S proteasome regulatory subunit 10B [K03064]
Psmc3 (122105126): 26S proteasome regulatory subunit 6A [K03065]
Psmc5 (122102009): 26S proteasome regulatory subunit 8 [K03066]
Tbp (122097242): TATA-box-binding protein [K03120]
Tbpl1 (122109582): TATA box-binding protein-like 1 isoform X1 [K03120]
Tbpl2 (122110026): TATA box-binding protein-like 2 [K03120]
Taf4b (122104412): transcription initiation factor TFIID subunit 4B [K03129]
Taf4 (122124996): transcription initiation factor TFIID subunit 4 [K03129]
Traf2 (122099715): TNF receptor-associated factor 2 [K03173; EC 2.3.2.27]
122102014: NADH-ubiquinone oxidoreductase chain 6 [K03884; EC 7.1.1.2]
Ndufs1 (122107426): NADH-ubiquinone oxidoreductase 75 kDa subunit, mitochondrial [K03934; EC 7.1.1.2]
Ndufs2 (122109574): NADH dehydrogenase [ubiquinone] iron-sulfur protein 2, mitochondrial [K03935; EC 7.1.1.2]
Ndufs3 (122104850): NADH dehydrogenase [ubiquinone] iron-sulfur protein 3, mitochondrial [K03936; EC 7.1.1.2]
Ndufs4 (122117000): NADH dehydrogenase [ubiquinone] iron-sulfur protein 4, mitochondrial [K03937]
Ndufs5 (122107146): NADH dehydrogenase [ubiquinone] iron-sulfur protein 5 [K03938]
Ndufs6 (122120953): NADH dehydrogenase [ubiquinone] iron-sulfur protein 6, mitochondrial [K03939]
Ndufs7 (122122878): NADH dehydrogenase [ubiquinone] iron-sulfur protein 7, mitochondrial [K03940; EC 7.1.1.2]
Ndufs8 (122105323): NADH dehydrogenase [ubiquinone] iron-sulfur protein 8, mitochondrial [K03941; EC 7.1.1.2]
Ndufv1 (122105042): NADH dehydrogenase [ubiquinone] flavoprotein 1, mitochondrial [K03942; EC 7.1.1.2]
122106236: NADH dehydrogenase [ubiquinone] flavoprotein 2, mitochondrial-like [K03943; EC 7.1.1.2]
Ndufv2 (122110984): NADH dehydrogenase [ubiquinone] flavoprotein 2, mitochondrial [K03943; EC 7.1.1.2]
Ndufv3 (122114211): NADH dehydrogenase [ubiquinone] flavoprotein 3, mitochondrial [K03944]
122108040: NADH dehydrogenase [ubiquinone] 1 alpha subcomplex subunit 1-like [K03945]
Ndufa1 (122128220): NADH dehydrogenase [ubiquinone] 1 alpha subcomplex subunit 1 [K03945]
Ndufa2 (122118108): NADH dehydrogenase [ubiquinone] 1 alpha subcomplex subunit 2 [K03946]
Ndufa3 (122110711): NADH dehydrogenase [ubiquinone] 1 alpha subcomplex subunit 3 [K03947]
Coxfa4 (122121867): cytochrome c oxidase subunit NDUFA4 [K03948]
Coxfa4l2 (122124167): NADH dehydrogenase [ubiquinone] 1 alpha subcomplex subunit 4-like 2 [K03948]
Ndufa5 (122121866): NADH dehydrogenase [ubiquinone] 1 alpha subcomplex subunit 5 [K03949]
Ndufa6 (122123541): NADH dehydrogenase [ubiquinone] 1 alpha subcomplex subunit 6 [K03950]
Ndufa7 (122119662): NADH dehydrogenase [ubiquinone] 1 alpha subcomplex subunit 7 [K03951]
Ndufa8 (122107085): NADH dehydrogenase [ubiquinone] 1 alpha subcomplex subunit 8 [K03952]
Ndufa9 (122102116): LOW QUALITY PROTEIN: NADH dehydrogenase [ubiquinone] 1 alpha subcomplex subunit 9, mitochondrial [K03953]
Ndufa10 (122115668): NADH dehydrogenase [ubiquinone] 1 alpha subcomplex subunit 10, mitochondrial [K03954]
Ndufab1 (122116189): acyl carrier protein, mitochondrial [K03955]
Ndufa11 (122122737): NADH dehydrogenase [ubiquinone] 1 alpha subcomplex subunit 11 [K03956]
Ndufb1 (122118714): NADH dehydrogenase [ubiquinone] 1 beta subcomplex subunit 1 [K03957]
Ndufb2 (122105938): NADH dehydrogenase [ubiquinone] 1 beta subcomplex subunit 2, mitochondrial [K03958]
Ndufb3 (122096426): NADH dehydrogenase [ubiquinone] 1 beta subcomplex subunit 3 [K03959]
122126228: LOW QUALITY PROTEIN: NADH dehydrogenase [ubiquinone] 1 beta subcomplex subunit 3-like [K03959]
Ndufb4 (122098774): NADH dehydrogenase [ubiquinone] 1 beta subcomplex subunit 4 [K03960]
Ndufb5 (122099228): NADH dehydrogenase [ubiquinone] 1 beta subcomplex subunit 5, mitochondrial [K03961]
Ndufb6 (122120998): NADH dehydrogenase [ubiquinone] 1 beta subcomplex subunit 6 [K03962]
Ndufb7 (122119574): NADH dehydrogenase [ubiquinone] 1 beta subcomplex subunit 7 [K03963]
Ndufb8 (122115954): NADH dehydrogenase [ubiquinone] 1 beta subcomplex subunit 8, mitochondrial [K03964]
Ndufb9 (122102448): NADH dehydrogenase [ubiquinone] 1 beta subcomplex subunit 9 [K03965]
Ndufb10 (122123702): NADH dehydrogenase [ubiquinone] 1 beta subcomplex subunit 10 [K03966]
Ndufc1 (122127166): NADH dehydrogenase [ubiquinone] 1 subunit C1, mitochondrial [K03967]
Ndufc2 (122116107): NADH dehydrogenase [ubiquinone] 1 subunit C2 [K03968]
Bdnf (122117755): brain-derived neurotrophic factor isoform X1 [K04355]
Casp8 (122096450): caspase-8 [K04398; EC 3.4.22.61]
Casp9 (122099125): caspase-9 [K04399; EC 3.4.22.62]
Map3k10 (122097612): LOW QUALITY PROTEIN: mitogen-activated protein kinase kinase kinase 10 [K04418; EC 2.7.11.25]
Map3k5 (122126135): mitogen-activated protein kinase kinase kinase 5 [K04426; EC 2.7.11.25]
Map2k7 (122119668): dual specificity mitogen-activated protein kinase kinase 7 isoform X1 [K04431; EC 2.7.12.2]
Mapk10 (122097824): mitogen-activated protein kinase 10 isoform X1 [K04440; EC 2.7.11.24]
Mapk9 (122115378): mitogen-activated protein kinase 9 isoform X1 [K04440; EC 2.7.11.24]
Mapk8 (122116492): mitogen-activated protein kinase 8 isoform X1 [K04440; EC 2.7.11.24]
Tp53 (122100440): cellular tumor antigen p53 [K04451]
Ep300 (122123534): histone acetyltransferase p300 [K04498; EC 2.3.1.48]
Crebbp (122123684): CREB-binding protein isoform X1 [K04498; EC 2.3.1.48]
Htt (122100652): huntingtin [K04533]
Hip1 (122113517): huntingtin interacting protein 1 [K04559]
Stx1a (122114891): syntaxin 1A [K04560]
Sod2 (122116093): superoxide dismutase [Mn], mitochondrial isoform X1 [K04564; EC 1.15.1.1]
Sod1 (122114266): superoxide dismutase [Cu-Zn] isoform X1 [K04565; EC 1.15.1.1]
Grm5 (122115429): metabotropic glutamate receptor 5 isoform X1 [K04604]
Gnaq (122095118): guanine nucleotide-binding protein G(q) subunit alpha [K04634]
Ift57 (122105600): intraflagellar transport protein 57 homolog isoform X1 [K04638]
Clta (122123836): clathrin light chain A [K04644]
Cltb (122096507): clathrin light chain B isoform X1 [K04645]
Cltc (122118131): LOW QUALITY PROTEIN: clathrin heavy chain 1 [K04646]
Hap1 (122103602): huntingtin-associated protein 1 [K04647]
Dctn1 (122125131): dynactin subunit 1 [K04648]
Sp1 (122124412): transcription factor Sp1 isoform X1 [K04684]
Cacna1b (122101285): voltage-dependent N-type calcium channel subunit alpha-1B [K04849]
Itpr1 (122108136): inositol 1,4,5-trisphosphate receptor type 1 isoform X1 [K04958]
Kcnj10 (122109628): potassium inwardly-rectifying channel subfamily J member 10 [K05003]
Gria1 (122118549): glutamate receptor 1 [K05197]
Gria2 (122097803): glutamate receptor 2 [K05198]
Gria3 (122109939): glutamate receptor 3 [K05199]
Gria4 (122104156): glutamate receptor 4 [K05200]
Grin1 (122102555): glutamate receptor ionotropic, NMDA 1 isoform X1 [K05208]
Grin2b (122101235): glutamate receptor ionotropic, NMDA 2B [K05210]
Slc1a2 (122117609): excitatory amino acid transporter 2 isoform X1 [K05613]
Slc1a3 (122117017): excitatory amino acid transporter 1 isoform X1 [K05614]
Tgm2 (122120295): protein-glutamine gamma-glutamyltransferase 2 [K05625; EC 2.3.2.13]
Plcb3 (122105124): 1-phosphatidylinositol 4,5-bisphosphate phosphodiesterase beta-3 [K05858; EC 3.1.4.11]
Plcb2 (122114401): 1-phosphatidylinositol 4,5-bisphosphate phosphodiesterase beta-2 isoform X1 [K05858; EC 3.1.4.11]
Plcb1 (122120299): 1-phosphatidylinositol 4,5-bisphosphate phosphodiesterase beta-1 isoform X1 [K05858; EC 3.1.4.11]
Plcb4 (122120360): 1-phosphatidylinositol 4,5-bisphosphate phosphodiesterase beta-4 [K05858; EC 3.1.4.11]
Vdac1 (122115367): voltage-dependent anion-selective channel protein 1 [K05862]
Slc25a31 (122111998): ADP/ATP translocase 4 [K05863]
Slc25a4 (122125556): ADP/ATP translocase 1 [K05863]
Slc25a5 (122128204): ADP/ATP translocase 2 [K05863]
Creb1 (122107322): cyclic AMP-responsive element-binding protein 1 isoform X1 [K05870]
Hdac1 (122109561): histone deacetylase 1 [K06067; EC 3.5.1.98]
Hdac2 (122121563): histone deacetylase 2 [K06067; EC 3.5.1.98]
Adrm1 (122124990): proteasomal ubiquitin receptor ADRM1 [K06691]
Psmd9 (122098523): 26S proteasome non-ATPase regulatory subunit 9 [K06693]
Ppargc1a (122104067): alpha peroxisome proliferator-activated receptor gamma coactivator 1-alpha [K07202]
Mtor (122121508): serine/threonine-protein kinase mTOR [K07203; EC 2.7.11.1]
122095975: tubulin alpha-3 chain [K07374]
122095976: tubulin alpha-3 chain-like [K07374]
Tuba8 (122101672): LOW QUALITY PROTEIN: tubulin alpha-8 chain [K07374]
Tuba1b (122106151): tubulin alpha-1B chain [K07374]
122106173: tubulin alpha-1A chain [K07374]
Tuba1c (122106264): tubulin alpha-1C chain [K07374]
122107361: tubulin alpha-1B chain-like isoform X1 [K07374]
Tuba4a (122107474): tubulin alpha-4A chain [K07374]
122113137: tubulin alpha chain-like 3 [K07374]
122095233: tubulin beta chain-like [K07375]
122096962: tubulin beta chain-like isoform X1 [K07375]
122097259: tubulin beta chain-like [K07375]
122099599: tubulin beta chain-like isoform X1 [K07375]
122100153: tubulin beta chain-like isoform X1 [K07375]
122100529: tubulin beta chain-like isoform X1 [K07375]
122101130: tubulin beta chain-like isoform X1 [K07375]
Tubb4b (122102548): tubulin beta-4B chain [K07375]
122102987: tubulin beta chain-like [K07375]
122103043: tubulin beta chain-like isoform X1 [K07375]
122103060: tubulin beta chain-like isoform X1 [K07375]
122103096: tubulin beta chain-like isoform X1 [K07375]
122107163: tubulin beta chain-like isoform X1 [K07375]
Tubb2a (122108390): tubulin beta-2A chain [K07375]
122108391: tubulin beta-2B chain [K07375]
122108734: tubulin beta chain-like isoform X1 [K07375]
Tubb6 (122110948): tubulin beta-6 chain [K07375]
Tubb (122111310): tubulin beta chain [K07375]
122116339: tubulin beta chain-like isoform X1 [K07375]
122116342: tubulin beta chain-like isoform X1 [K07375]
122121084: tubulin beta chain-like [K07375]
122121153: tubulin beta chain-like [K07375]
122121914: tubulin beta chain-like [K07375]
Tubb4a (122122727): tubulin beta-4A chain [K07375]
Tubb1 (122124602): tubulin beta-1 chain [K07375]
122124845: tubulin beta chain-like isoform X1 [K07375]
122124905: tubulin beta chain-like [K07375]
122125926: tubulin beta chain-like isoform X1 [K07375]
122126428: tubulin beta chain-like [K07375]
122126974: tubulin beta chain-like isoform X1 [K07375]
122127587: tubulin beta chain-like isoform X1 [K07375]
Tubb3 (122127945): tubulin beta-3 chain [K07375]
122128004: tubulin beta chain-like isoform X1 [K07375]
122128109: tubulin beta chain-like isoform X1 [K07375]
Ulk2 (122101941): serine/threonine-protein kinase ULK2 isoform X1 [K08269; EC 2.7.11.1]
Atg13 (122105296): autophagy-related protein 13 isoform X1 [K08331]
Pik3r4 (122095662): phosphoinositide 3-kinase regulatory subunit 4 [K08333; EC 2.7.11.1]
Becn1 (122101465): beclin-1 [K08334]
Becn2 (122103677): beclin-2 [K08334]
Pparg (122107985): peroxisome proliferator-activated receptor gamma [K08530]
122110854: cytochrome c [K08738]
122112201: cytochrome c [K08738]
122115021: cytochrome c [K08738]
122116980: cytochrome c [K08738]
122117286: cytochrome c [K08738]
122124195: cytochrome c [K08738]
Ucp1 (122127170): mitochondrial brown fat uncoupling protein 1 [K08769]
Ern1 (122128373): serine/threonine-protein kinase/endoribonuclease IRE1 [K08852; EC 2.7.11.1, 3.1.26.-]
Creb5 (122112193): cyclic AMP-responsive element-binding protein 5 [K09047]
Creb3l3 (122099328): cyclic AMP-responsive element-binding protein 3-like protein 3 [K09048]
Creb3l1 (122105011): cyclic AMP-responsive element-binding protein 3-like protein 1 isoform X1 [K09048]
Creb3l2 (122105949): cyclic AMP-responsive element-binding protein 3-like protein 2 isoform X1 [K09048]
Creb3l4 (122109534): cyclic AMP-responsive element-binding protein 3-like protein 4 [K09048]
Creb3 (122122893): cyclic AMP-responsive element-binding protein 3 isoform X1 [K09048]
Rest (122106774): RE1-silencing transcription factor [K09222]
Ppif (122116536): peptidyl-prolyl cis-trans isomerase F, mitochondrial [K09565; EC 5.2.1.8]
Bbc3 (122125754): bcl-2-binding component 3 isoform X1 [K10132]
Kif5c (122110785): kinesin heavy chain [K10396; EC 5.6.1.3]
Kif5b (122113307): kinesin-1 heavy chain [K10396; EC 5.6.1.3]
Kif5a (122124175): kinesin heavy chain [K10396; EC 5.6.1.3]
Klc4 (122101486): kinesin light chain 4 [K10407]
Klc2 (122105369): kinesin light chain 2 isoform X1 [K10407]
Klc1 (122122623): kinesin light chain 1 isoform X1 [K10407]
Klc3 (122125693): kinesin light chain 3 [K10407]
Dnah17 (122096593): dynein axonemal heavy chain 17 [K10408]
Dnah10 (122098495): dynein axonemal heavy chain 10 [K10408]
Dnah2 (122100447): dynein axonemal heavy chain 2 [K10408]
Dnah14 (122101919): LOW QUALITY PROTEIN: dynein axonemal heavy chain 14 [K10408]
Dnah1 (122107908): dynein axonemal heavy chain 1 [K10408]
Dnah12 (122107996): dynein axonemal heavy chain 12 [K10408]
Dnah8 (122111195): dynein axonemal heavy chain 8 [K10408]
Dnah11 (122112183): dynein axonemal heavy chain 11 [K10408]
Dnah7 (122115016): dynein axonemal heavy chain 7 [K10408]
Dnah3 (122116195): dynein axonemal heavy chain 3 [K10408]
Dnah6 (122116879): dynein axonemal heavy chain 6 [K10408]
Dnah9 (122119362): dynein axonemal heavy chain 9 isoform X1 [K10408]
Dnah5 (122120967): dynein axonemal heavy chain 5 [K10408]
Dnai1 (122123974): LOW QUALITY PROTEIN: dynein axonemal intermediate chain 1 [K10409]
Dnali1 (122104474): axonemal dynein light intermediate polypeptide 1 [K10410]
Dnal1 (122118776): dynein axonemal light chain 1 [K10411]
Dnal4 (122119189): dynein axonemal light chain 4 [K10412]
122121071: dynactin subunit 2-like [K10424]
Dctn2 (122124057): dynactin subunit 2 isoform X1 [K10424]
Dctn3 (122123687): dynactin subunit 3 [K10425]
Dctn4 (122118065): dynactin subunit 4 [K10426]
Dctn5 (122116187): dynactin subunit 5 [K10427]
Dctn6 (122127547): dynactin subunit 6 [K10428]
122109968: 26S proteasome complex subunit SEM1-like [K10881]
Sem1 (122111954): 26S proteasome complex subunit SEM1 [K10881]
Dnai2 (122100571): dynein axonemal intermediate chain 2 [K11143]
Ndufb11 (122111716): NADH dehydrogenase [ubiquinone] 1 beta subcomplex subunit 11, mitochondrial [K11351]
Ndufa12 (122119277): NADH dehydrogenase [ubiquinone] 1 alpha subcomplex subunit 12 [K11352]
Ndufa13 (122100836): NADH dehydrogenase [ubiquinone] 1 alpha subcomplex subunit 13 [K11353]
Sin3a (122098426): paired amphipathic helix protein Sin3a [K11644]
Ap2a2 (122099950): AP-2 complex subunit alpha-2 isoform X1 [K11824]
Ap2a1 (122125716): AP-2 complex subunit alpha-1 [K11824]
Ap2b1 (122119749): AP-2 complex subunit beta isoform X1 [K11825]
Ap2m1 (122099411): AP-2 complex subunit mu isoform X1 [K11826]
Ap2s1 (122125756): AP-2 complex subunit sigma [K11827]
Dlg4 (122100419): discs large protein 4 [K11828]
Rcor1 (122122604): REST corepressor 1 [K11829]
Tfam (122122327): transcription factor A, mitochondrial [K11830]
Nrf1 (122121796): nuclear respiratory factor 1 [K11831]
Vdac2 (122116516): voltage-dependent anion-selective channel protein 2 [K15040]
122101658: voltage-dependent anion-selective channel protein 3-like [K15041]
Vdac3 (122107662): voltage-dependent anion-selective channel protein 3 [K15041]
Actr1a (122115761): alpha-centractin [K16575]
Actr1b (122121325): beta-centractin [K16575]
Actr10 (122110081): actin-related protein 10 [K16576]
Rb1cc1 (122121924): RB1-inducible coiled-coil protein 1 isoform X1 [K17589]
Atg14 (122110021): beclin 1-associated autophagy-related key regulator [K17889]
Atg2a (122104662): autophagy-related protein 2 homolog A isoform X1 [K17906]
Atg2b (122118652): autophagy-related protein 2 homolog B isoform X1 [K17906]
Wipi1 (122094925): WD repeat domain phosphoinositide-interacting protein 1 isoform X1 [K17908]
Wipi2 (122113746): WD repeat domain phosphoinositide-interacting protein 2 isoform X1 [K17908]
Ambra1 (122104920): activating molecule in BECN1-regulated autophagy protein 1 isoform X1 [K17985]
Atg101 (122098366): autophagy-related protein 101 [K19730]
122122128: nuclear receptor-binding factor 2-like isoform X1 [K21246]
Nrbf2 (122122358): nuclear receptor-binding factor 2 isoform X1 [K21246]
Ulk1 (122102030): serine/threonine-protein kinase ULK1 isoform X1 [K21357; EC 2.7.11.1]
